Organism: Trypanosoma cruzi marinkellei. Proteins placed by automatic annotation (unreviewed entries).

Sub-pathway: glutathione from L-cysteine and L-glutamate
Step 1 of 2: glutamate--cysteine ligase (EC 6.3.2.2). Genes: MOQ_005010 (K2MZI6)
  L-cysteine + L-glutamate + ATP = gamma-L-glutamyl-L-cysteine + ADP + phosphate + H(+) [RHEA:13285]
Step 2 of 2: glutathione synthase (EC 6.3.2.3). Genes: MOQ_008351 (K2MZW1)
  gamma-L-glutamyl-L-cysteine + glycine + ATP = glutathione + ADP + phosphate + H(+) [RHEA:13557]

Pathway: glutathione biosynthesis (sulfur metabolism) in Trypanosoma cruzi marinkellei.
